Gluconeogenesis in Neobittarella massiliensis (ex Bilen et al. 2018)

Class: Carbohydrate biosynthesis. Proteins placed by automatic annotation (unreviewed entries).

Member: phosphoenolpyruvate carboxykinase (GTP) (EC 4.1.1.32). Genes: pckG (H8K20_01910, A0A8J6LY07)
  oxaloacetate + GTP = phosphoenolpyruvate + GDP + CO2 [RHEA:10388]
Member: fructose-bisphosphatase (EC 3.1.3.11). Genes: fbp (H8K20_05220, A0A8J6INF5)
  beta-D-fructose 1,6-bisphosphate + H2O = beta-D-fructose 6-phosphate + phosphate [RHEA:11064]
Member: glucose-6-phosphate isomerase (EC 5.3.1.9). Genes: pgi (H8K20_03425, A0A8J6LYC9)
  alpha-D-glucose 6-phosphate = beta-D-fructose 6-phosphate [RHEA:11816]
Member: triose-phosphate isomerase (EC 5.3.1.1). Genes: tpiA (H8K20_09905, A0A8J6LZD3)
  D-glyceraldehyde 3-phosphate = dihydroxyacetone phosphate [RHEA:18585]
Member: L-serine ammonia-lyase (EC 4.3.1.17). Genes: sdaAB (H8K20_04325, A0A8J6IL43)
  L-serine = pyruvate + NH4(+) [RHEA:19169]
